Organism: Pirellula staleyi DSM 6068. Proteins placed by automatic annotation (unreviewed entries).

Member: gamma-glutamyltransferase (EC 2.3.2.2); glutathione gamma-glutamate hydrolase (EC 3.4.19.13). Genes: Psta_3815 (D2R0Y5)
  an N-terminal (5-L-glutamyl)-[peptide] + an alpha-amino acid = 5-L-glutamyl amino acid + an N-terminal L-alpha-aminoacyl-[peptide] [RHEA:23904]
  glutathione + H2O = L-cysteinylglycine + L-glutamate [RHEA:28807]
  an S-substituted glutathione + H2O = an S-substituted L-cysteinylglycine + L-glutamate [RHEA:59468]

Pathway: glutathione metabolism (sulfur metabolism) in Pirellula staleyi DSM 6068.
